Organism: Halorientalis persicus. Proteins placed by automatic annotation (unreviewed entries).

Sub-pathway: thiamine phosphate from 4-amino-2-methyl-5-diphosphomethylpyrimidine and 4-methyl-5-(2-phosphoethyl)-thiazole
Step 1 of 1: thiamine phosphate synthase (EC 2.5.1.3). Genes: thiE (SAMN05216388_10034, A0A1H8G6I5)
  2-(2-carboxy-4-methylthiazol-5-yl)ethyl phosphate + 4-amino-2-methyl-5-(diphosphooxymethyl)pyrimidine + 2 H(+) = thiamine phosphate + CO2 + diphosphate [RHEA:47848]
  2-[(2R,5Z)-2-carboxy-4-methylthiazol-5(2H)-ylidene]ethyl phosphate + 4-amino-2-methyl-5-(diphosphooxymethyl)pyrimidine + 2 H(+) = thiamine phosphate + CO2 + diphosphate [RHEA:47844]
  4-methyl-5-(2-phosphooxyethyl)-thiazole + 4-amino-2-methyl-5-(diphosphooxymethyl)pyrimidine + H(+) = thiamine phosphate + diphosphate [RHEA:22328]

Sub-pathway: thiamine diphosphate from thiamine phosphate
Step 1 of 1: thiamine-phosphate kinase (EC 2.7.4.16). Genes: thiL (SAMN05216388_101478, A0A1H8QQK8)
  thiamine phosphate + ATP = thiamine diphosphate + ADP [RHEA:15913]

Not placed at a step:
Member: tRNA uracil 4-sulfurtransferase (EC 2.8.1.4). Genes: thiI (SAMN05216388_100751, A0A1H8L8M4)
  [ThiI sulfur-carrier protein]-S-sulfanyl-L-cysteine + a uridine in tRNA + 2 reduced [2Fe-2S]-[ferredoxin] + ATP + H(+) = [ThiI sulfur-carrier protein]-L-cysteine + a 4-thiouridine in tRNA + 2 oxidized [2Fe-2S]-[ferredoxin] + AMP + diphosphate [RHEA:24176]
  [ThiS sulfur-carrier protein]-C-terminal Gly-Gly-AMP + S-sulfanyl-L-cysteinyl-[cysteine desulfurase] + AH2 = [ThiS sulfur-carrier protein]-C-terminal-Gly-aminoethanethioate + L-cysteinyl-[cysteine desulfurase] + A + AMP + 2 H(+) [RHEA:43340]
Member: phosphomethylpyrimidine synthase (EC 4.1.99.17). Genes: thiC (SAMN05216388_100123, A0A1H8CPM5)
  5-amino-1-(5-phospho-beta-D-ribosyl)imidazole + S-adenosyl-L-methionine = 4-amino-2-methyl-5-(phosphooxymethyl)pyrimidine + CO + 5'-deoxyadenosine + formate + L-methionine + 3 H(+) [RHEA:24840]
Member: sulfide-dependent adenosine diphosphate thiazole synthase (EC 2.4.2.59). Genes: thi4 (SAMN05216388_1002261, A0A1H8FD23)
  hydrogen sulfide + glycine + NAD(+) = ADP-5-ethyl-4-methylthiazole-2-carboxylate + nicotinamide + 3 H2O + H(+) [RHEA:55704]

Pathway: thiamine diphosphate biosynthesis (cofactor biosynthesis) in Halorientalis persicus.
